L-methionine biosynthesis via salvage pathway in Lysobacter daejeonensis GH1-9

Class: Amino-acid biosynthesis. Proteins placed by automatic annotation (unreviewed entries).

Sub-pathway: L-methionine from S-methyl-5-thio-alpha-D-ribose 1-phosphate
Step 1 of 6: S-methyl-5-thioribose-1-phosphate isomerase (EC 5.3.1.23). Genes: mtnA (N800_01300, A0A0A0EXG5)
  5-(methylsulfanyl)-alpha-D-ribose 1-phosphate = 5-(methylsulfanyl)-D-ribulose 1-phosphate [RHEA:19989]
  5-deoxy-alpha-D-ribose 1-phosphate = 5-deoxy-D-ribulose 1-phosphate [RHEA:61296]
Step 2 of 6: methylthioribulose 1-phosphate dehydratase (EC 4.2.1.109). Genes: mtnB (N800_01840, A0A0A0EWA8)
  5-(methylsulfanyl)-D-ribulose 1-phosphate = 5-methylsulfanyl-2,3-dioxopentyl phosphate + H2O [RHEA:15549]
Step 3 of 6: acireductone synthase (EC 3.1.3.77). Genes: mtnC (N800_01850, A0A0A0EV87)
  5-methylsulfanyl-2,3-dioxopentyl phosphate + H2O = 1,2-dihydroxy-5-(methylsulfanyl)pent-1-en-3-one + phosphate [RHEA:21700]
Step 5 of 6: acireductone dioxygenase (Ni(2+)-requiring) (EC 1.13.11.53); acireductone dioxygenase (Fe(2+)-requiring) (EC 1.13.11.54). Genes: mtnD (N800_01845, A0A0A0EX38)
  1,2-dihydroxy-5-(methylsulfanyl)pent-1-en-3-one + O2 = 3-(methylsulfanyl)propanoate + CO + formate + 2 H(+) [RHEA:14161]
  1,2-dihydroxy-5-(methylsulfanyl)pent-1-en-3-one + O2 = 4-methylsulfanyl-2-oxobutanoate + formate + 2 H(+) [RHEA:24504]
